Lipid IV(A) biosynthesis in Flavobacterium aquaticum

Class: Glycolipid biosynthesis. Proteins placed by automatic annotation (unreviewed entries).

Sub-pathway: lipid IV(A) from (3R)-3-hydroxytetradecanoyl-[acyl-carrier-protein] and UDP-N-acetyl-alpha-D-glucosamine
Step 2 of 6: UDP-3-O-acyl-N-acetylglucosamine deacetylase (EC 3.5.1.108); 3-hydroxyacyl-[acyl-carrier-protein] dehydratase (EC 4.2.1.59). Genes: lpxC (B0I03_101366, A0A327YVE8)
  a UDP-3-O-[(3R)-3-hydroxyacyl]-N-acetyl-alpha-D-glucosamine + H2O = a UDP-3-O-[(3R)-3-hydroxyacyl]-alpha-D-glucosamine + acetate [RHEA:67816]
  a (3R)-hydroxyacyl-[ACP] = a (2E)-enoyl-[ACP] + H2O [RHEA:13097]
Step 6 of 6: tetraacyldisaccharide 4'-kinase (EC 2.7.1.130). Genes: lpxK (B0I03_10854, A0A327YI56)
  a lipid A disaccharide + ATP = a lipid IVA + ADP + H(+) [RHEA:67840]
